TRNA-queuosine biosynthesis in Lentibacter algarum

Class: tRNA modification. Proteins placed by automatic annotation (unreviewed entries).

Member: tRNA-guanosine(34) preQ1 transglycosylase (EC 2.4.2.29). Genes: tgt (SAMN05444486_10116, A0A1H3GSM2)
  7-aminomethyl-7-carbaguanine + guanosine(34) in tRNA = 7-aminomethyl-7-carbaguanosine(34) in tRNA + guanine [RHEA:24104]
Member: S-adenosylmethionine:tRNA ribosyltransferase-isomerase (EC 2.4.99.17). Genes: queA (SAMN05444486_102606, A0A1H3KKM3)
  7-aminomethyl-7-carbaguanosine(34) in tRNA + S-adenosyl-L-methionine = epoxyqueuosine(34) in tRNA + adenine + L-methionine + 2 H(+) [RHEA:32155]
Member: epoxyqueuosine reductase (EC 1.17.99.6). Genes: queG (SAMN05444486_103692, A0A1H3MM05)
  epoxyqueuosine(34) in tRNA + AH2 = queuosine(34) in tRNA + A + H2O [RHEA:32159]
